L-rhamnose metabolism in Sinorhizobium americanum

Class: Carbohydrate metabolism. Proteins placed by automatic annotation (unreviewed entries).

Member: L-rhamnose mutarotase (EC 5.1.3.32). Genes: rhaM (SAMCFNEI73_Ch0637, A0A1L3LIW9)
  alpha-L-rhamnose = beta-L-rhamnose [RHEA:25584]
